4 hydroxyphenylacetate catabolism in Bacillus bataviensis LMG 21833
Subsystem of EMBL GEMs Bacillus bataviensis LMG 21833, a genome-scale metabolic model of Bacillus bataviensis LMG 21833. It holds 5 reactions and 3 genes.
The model file names no subsystems; reactions are grouped by the subsystem or pathway that their identifiers have in BiGG, VMH, KEGG or MetaCyc, so a group may be only a fragment of its pathway.

1. 4 hydroxyphenylacetate 3 monooxygenase FADH2, EC 1.14.14.9
   FADH2 + O2 + 4-Hydroxyphenylacetate => FAD + H2O + 3-4-Dihydroxyphenylacetate  (cytosol)
   Genes: WP_007086571.1

2. 3 4 dihydroxyphenylacetate 2 3 dioxygenase, EC 1.13.11.15
   O2 + 3-4-Dihydroxyphenylacetate => H+ + 2-Hydroxy-5-carboxymethylmuconate-Semialdehyde  (cytosol)

3. 4 carboxy 2 hydroxymuconate 6 semialdehyde dehydrogenase, EC 1.2.1.60
   H2O + NAD+ + 2-Hydroxy-5-carboxymethylmuconate-Semialdehyde => 2 H+ + NADH + 5-Carboxymethyl-2-hydroxymuconate  (cytosol)
   Genes: WP_007088037.1

4. 4 hydroxyphenylacetate 3 monooxygenase nadh, EC 1.14.14.9
   H+ + NADH + O2 + 4-Hydroxyphenylacetate => H2O + NAD+ + 3-4-Dihydroxyphenylacetate  (cytosol)
   Genes: WP_007086571.1

5. 5 carboxy 2 oxohept 3 enedioate decarboxylation
   H+ + 5-Carboxy-2-oxohept-3-enedioate => CO2 + 2-Hydroxyhepta-2-4-dienedioate  (cytosol)
   Genes: WP_007087305.1